Pathway: Selenocompound metabolism - Methanococcoides burtonii
KEGG pathway mbu00450
Organism: Methanococcoides burtonii (Prokaryotes > Archaea > Methanobacteriota > Methanococcoides)
The steps and any description are KEGG's general ones. This genome's genes are matched to them by orthology.
Class: Metabolism > Metabolism of other amino acids

Reactions
- L-Selenocysteine => L-Alanine + Hydrogen selenide. L-Selenocysteine + Reduced acceptor <=> Hydrogen selenide + L-Alanine + Acceptor (R03599, EC 4.4.1.16). Catalysed by cysteine desulfurase / selenocysteine lyase: Mbur_2068.
- Selenohomocysteine => L-Selenomethionine. Selenohomocysteine + 5-Methyltetrahydropteroyltri-L-glutamate <=> L-Selenomethionine + Tetrahydropteroyltri-L-glutamate (R09365, EC 2.1.1.14). Catalysed by 5-methyltetrahydropteroyltriglutamate--homocysteine methyltransferase: Mbur_1754.
- L-Selenomethionine => Selenomethionyl-tRNA(Met). ATP + L-Selenomethionine + tRNA(Met) <=> AMP + Diphosphate + Selenomethionyl-tRNA(Met) (R04773, EC 6.1.1.10). Catalysed by methionyl-tRNA synthetase: Mbur_1936.
- Selenite => Hydrogen selenide. Hydrogen selenide + 3 NADP+ + 3 H2O <=> Selenite + 3 NADPH + 5 H+ (R03596, EC 1.8.1.9). Catalysed by thioredoxin reductase (NADPH): Mbur_0101.
- Methylselenic acid => Methaneselenol. 2 NADPH + 2 H+ + Methylselenic acid <=> 2 NADP+ + 2 H2O + Methaneselenol (R09372, EC 1.8.1.9). Catalysed by thioredoxin reductase (NADPH): Mbur_0101.
